Type VI secretion system in Variovorax paradoxus B4

Genome GCF_000463015.1 (Betaproteobacteria); 16 of 25 orthologous groups present.

- TssA, Type VI secretion system cap component TssA/VasJ/EvfE, contains ImpA_N domain (COG3515): VAPA_RS01110 (WP_041945966.1, 364 aa), VAPA_RS03120 (WP_021005316.1, 343 aa)
- TssB, Type VI secretion system sheath component TssB/VipA/Hcp2 (COG3516): VAPA_RS01115 (WP_021004930.1, 189 aa), VAPA_RS03115 (WP_012745713.1, 172 aa)
- TssC, Type VI secretion system sheath component TssC/VipB (COG3517): VAPA_RS01120 (WP_021004931.1, 502 aa), VAPA_RS03110 (WP_018904086.1, 497 aa)
- TssD, Type VI secretion system tube protein TssD/Hcp (COG3157): VAPA_RS01125 (WP_021003707.1, 160 aa), VAPA_RS02990 (WP_021005292.1, 185 aa), VAPA_RS03105 (WP_021005315.1, 160 aa)
- TssE, Type VI secretion system baseplate component TssE (COG3518): VAPA_RS01135 (WP_021004933.1, 175 aa), VAPA_RS03000 (WP_021005294.1, 171 aa)
- TssF, Type VI secretion system baseplate component TssF/VasA (COG3519): VAPA_RS01140 (WP_021004934.1, 623 aa), VAPA_RS03005 (WP_021005295.1, 630 aa)
- TssG, Type VI secretion system baseplate component TssG (COG3520): VAPA_RS01145 (WP_230558942.1, 381 aa), VAPA_RS03010 (WP_021005296.1, 382 aa)
- TssI, Type VI secretion system spike component VgrG/TssI (COG3501): VAPA_RS01155 (WP_021004937.1, 794 aa), VAPA_RS01305 (WP_021004963.1, 761 aa), VAPA_RS01500 (WP_021005000.1, 794 aa), VAPA_RS03025 (WP_021005299.1, 965 aa), VAPA_RS03050 (WP_021005304.1, 792 aa), VAPA_RS13235 (WP_021007281.1, 781 aa), VAPA_RS19640 (WP_021008510.1, 793 aa), VAPA_RS28140 (WP_021003610.1, 987 aa), VAPA_RS28650 (WP_021003708.1, 737 aa)
- TssJ, Type VI secretion system outer membrane lipoprotein TssJ/VasD/EvfM/SciN (COG3521): VAPA_RS01200 (WP_021004946.1, 171 aa), VAPA_RS03125 (WP_021005317.1, 170 aa)
- TssK, Type VI secretion system baseplate component TssK/ImpJ/VasE (COG3522): VAPA_RS01205 (WP_230559002.1, 431 aa), VAPA_RS02945 (WP_021005283.1, 443 aa)
- TssL, Type VI secretion system membrane component TssL/VasF/DotU (COG3455): VAPA_RS01210 (WP_021004948.1, 458 aa), VAPA_RS02950 (WP_021005284.1, 442 aa), VAPA_RS03135 (WP_021005319.1, 442 aa)
- TssM, Type VI secretion system membrane component TssM/ImcF/VasK (COG3523): VAPA_RS01215 (WP_021004949.1, 1211 aa), VAPA_RS02955 (WP_021005285.1, 1199 aa), VAPA_RS03130 (WP_021005318.1, 372 aa)
- Fha1, Type VI secretion system component, contains N-terminal FHA domain (COG3456): VAPA_RS03085 (WP_021005311.1, 558 aa), VAPA_RS35390 (WP_021004944.1, 641 aa)
- TagF, Type VI secretion system regulator TagF/ImpM/SciT (COG3913): VAPA_RS01225 (WP_021004950.1, 241 aa), VAPA_RS02960 (WP_051255295.1, 210 aa)
- TagJ, Type VI secretion system component TagJ/ImpE (COG4455): VAPA_RS01130 (WP_021004932.1, 288 aa), VAPA_RS02995 (WP_021005293.1, 266 aa)
- Tae4, Type VI secretion system amidase effector protein Tae4 (COG6044): VAPA_RS02765 (WP_021005246.1, 160 aa)
Not found in this genome: TssN (COG6047), TssO (COG6048), PAAR (COG4104), TagO (COG6040), Tai4 (COG6045), Tsi6 (COG6042), Tsi6 (COG6043), TsiV (COG6046), VasL (COG6041)
